Upstream protein: Ifnl1
Organism: Rattus norvegicus (translated from human by orthology)
Modification: phosphorylation
Evidence: text mining, prediction, high-throughput screens or automatic expansion of pathway diagrams; not curated as such by hand; the effect may be indirect

Proteins and sites reported downstream:
- Stat1: Tyr701 [REACH; PMID 28659914]